Organism: Arabidopsis thaliana
Source: MapMan bin assignment (PLAZA 5.0)

Genes assigned to this bin (9):
- RR18 (response regulator 18)
- RR13 (response regulator 13)
- RR1 (response regulator 1)
- RR12 (response regulator 12)
- RR2 (response regulator 2)
- RR10 (response regulator 10)
- RR19 (response regulator 19)
- RR21 (response regulator 21)
- RR14 (response regulator 14)

MapMan bin: RNA biosynthesis > transcriptional regulation > transcription factor (ARR-B)
Identifier: 15.5.23
Parent bin: RNA biosynthesis > transcriptional regulation
